trans, trans-farnesyl diphosphate biosynthesis

Organism: Zea mays CML322
Source: MaizeGDB_E2P2_CML322 E2P2 pathway table (computationally predicted pathway/genome database)

Identifier: PWY-5123
Synonyms: FPP biosynthesis
Pathway class: All-Trans-Farnesyl-PP-Biosynthesis
Linked pathways: prenyl diphosphate -> methylerythritol phosphate pathway I
Evidence in the reference record: experimental

Summary (from the reference record of this pathway):
General Information: Farnesyl pyrophosphate (FPP) is a crucial compound involved in the biosynthesis of a variety of terpenoids including sesquiterpenoids and sterols. Moreover, FPP is also used in posttranslational modifications of proteins (farnesylation) which is believed to act as a membrane attachment device. The biosynthesis of FPP is largely thought to occur in the cytosol where sesquiterpenoids and sterols are produced. This cytosolic FPP is synthesized from the condensation of DMAPP (dimethylallyl pyrophosphate) and two molecules of IPP (isopentenyl pyrophosphate) originating from the mevalonate pathway I [PMID 16179482, 11289612]. However, FPP is also found in other plant organelles (plastids and mitochondria [PMID 14630967, 16179482]) where IPP and DMAPP may also originate from the methylerythritol phosphate pathway I instead of the mevalonate pathway. The synthesis of FPP is the result of two head-to-tail condensation reactions: first GPP (geranyl pyrophosphate) is formed from the condensation of DMAPP and IPP; another IPP molecule is then added to form FPP.

Reaction steps:
1. prenyl diphosphate <=> 3-methylbut-3-en-1-yl diphosphate (EC 5.3.3.2; IPPISOM-RXN)
   enzyme: isopentenyl-diphosphate Delta-isomerase, encoded by Zm00025ab199870, Zm00025ab299310, Zm00025ab335910, Zm00025ab362630
2. prenyl diphosphate + 3-methylbut-3-en-1-yl diphosphate => geranyl diphosphate + diphosphate (EC 2.5.1.1; GPPSYN-RXN)
   enzyme: dimethylallyltranstransferase, encoded by Zm00025ab111350, Zm00025ab337820
3. geranyl diphosphate + 3-methylbut-3-en-1-yl diphosphate => (2E,6E)-farnesyl diphosphate + diphosphate (EC 2.5.1.10; FPPSYN-RXN)
   enzyme: (2E,6E)-farnesyl diphosphate synthase, encoded by Zm00025ab111350, Zm00025ab161410, Zm00025ab337820, Zm00025ab355260, Zm00025ab374950
   follows step 1

Genes (9): Zm00025ab199870, Zm00025ab299310, Zm00025ab335910, Zm00025ab362630, Zm00025ab111350, Zm00025ab337820, Zm00025ab161410, Zm00025ab355260, Zm00025ab374950
